FAD biosynthesis in Prevotella aff. ruminicola Tc2-24

Class: Cofactor biosynthesis. Proteins placed by automatic annotation (unreviewed entries).

Sub-pathway: FAD from FMN
Step 1 of 1: FAD synthase (EC 2.7.7.2); riboflavin kinase (EC 2.7.1.26). Genes: SAMN04487850_1230 (A0A1I0NHE7)
  FMN + ATP + H(+) = FAD + diphosphate [RHEA:17237]
  riboflavin + ATP = FMN + ADP + H(+) [RHEA:14357]
